A KEGG organism pathway
Organism: Corynebacterium freiburgense (Prokaryotes > Bacteria > Actinomycetota > Corynebacterium)
The steps and any description are KEGG's general ones. This genome's genes are matched to them by orthology.

Reaction sequence 1:
Step 1: Pyruvate + Thiamin diphosphate => 2-(alpha-Hydroxyethyl)thiamine diphosphate. Pyruvate + Thiamin diphosphate <=> 2-(alpha-Hydroxyethyl)thiamine diphosphate + CO2 (R00014, EC 1.2.4.1). Catalysed by pyruvate dehydrogenase E1 component: aceE (CFREI_09990).
Step 2: 2-(alpha-Hydroxyethyl)thiamine diphosphate + Enzyme N6-(lipoyl)lysine <=> [Dihydrolipoyllysine-residue acetyltransferase] S-acetyldihydrolipoyllysine + Thiamin diphosphate (R03270, EC 1.2.4.1). Catalysed by pyruvate dehydrogenase E1 component: aceE.
Step 3: [Dihydrolipoyllysine-residue acetyltransferase] S-acetyldihydrolipoyllysine <=> Acetyl-CoA + Enzyme N6-(dihydrolipoyl)lysine. Acetyl-CoA + Enzyme N6-(dihydrolipoyl)lysine <=> CoA + [Dihydrolipoyllysine-residue acetyltransferase] S-acetyldihydrolipoyllysine (R02569, EC 2.3.1.12). Catalysed by pyruvate dehydrogenase E2 component (dihydrolipoyllysine-residue acetyltransferase): aceF (CFREI_09625).
  Alternative to steps 1-3: Pyruvate => Acetyl-CoA. Pyruvate + CoA + NAD+ <=> Acetyl-CoA + CO2 + NADH + H+ (R00209, EC 1.2.1.104). Catalysed by pyruvate dehydrogenase E1 component: aceE; dihydrolipoyl dehydrogenase: lpd (CFREI_01015); pyruvate dehydrogenase E2 component (dihydrolipoyllysine-residue acetyltransferase): aceF.
Step 4: Enzyme N6-(dihydrolipoyl)lysine <=> Enzyme N6-(lipoyl)lysine. Enzyme N6-(dihydrolipoyl)lysine + NAD+ <=> Enzyme N6-(lipoyl)lysine + NADH + H+ (R07618, EC 1.8.1.4). Catalysed by dihydrolipoyl dehydrogenase: lpd.

Reaction sequence 2:
Step 1: Acetyl-CoA <=> Acetyl phosphate. Acetyl-CoA + Orthophosphate <=> CoA + Acetyl phosphate (R00230, EC 2.3.1.8). Catalysed by phosphate acetyltransferase: pta (CFREI_12465).
Step 2: Acetyl phosphate <=> Acetate. ATP + Acetate <=> ADP + Acetyl phosphate (R00315, EC 2.7.2.1). Catalysed by acetate kinase: ackA (CFREI_12460).

Reaction sequence 3:
Step 1: Phosphoenolpyruvate + CO2 => Oxaloacetate. Orthophosphate + Oxaloacetate <=> H2O + Phosphoenolpyruvate + CO2 (R00345, EC 4.1.1.31). Catalysed by phosphoenolpyruvate carboxylase: ppc (CFREI_07295).
Step 2: Oxaloacetate <=> (S)-Malate. (S)-Malate + NAD+ <=> Oxaloacetate + NADH + H+ (R00342, EC 1.1.1.37). Catalysed by malate dehydrogenase: mdh (CFREI_10660).

Further reactions:
  Phosphoenolpyruvate => Pyruvate. ATP + Pyruvate <=> ADP + Phosphoenolpyruvate (R00200, EC 2.7.1.40). Catalysed by pyruvate kinase: pyk (CFREI_09035), pykF (CFREI_13155).
  Acetyl phosphate => Acetate. Acetyl phosphate + H2O <=> Acetate + Orthophosphate (R00317, EC 3.6.1.7). Catalysed by acylphosphatase: acyP (CFREI_08910).
  Acetyl-CoA + Formate <=> Pyruvate. Acetyl-CoA + Formate <=> CoA + Pyruvate (R00212, EC 2.3.1.54). Catalysed by formate C-acetyltransferase: pflB2 (CFREI_06525).
  Acetate <=> Acetyl adenylate. ATP + Acetate <=> Diphosphate + Acetyl adenylate (R00316, EC 6.2.1.1). Catalysed by acetyl-CoA synthetase: acsA (CFREI_01555).
  Acetyl adenylate <=> Acetyl-CoA. Acetyl adenylate + CoA <=> AMP + Acetyl-CoA (R00236, EC 6.2.1.1). Catalysed by acetyl-CoA synthetase: acsA.
  Acetyl-CoA => Acetoacetyl-CoA. 2 Acetyl-CoA <=> CoA + Acetoacetyl-CoA (R00238, EC 2.3.1.9). Catalysed by acetyl-CoA C-acetyltransferase: CFREI_01545.
  (S)-Malate <=> Pyruvate. (S)-Malate + NAD+ <=> Pyruvate + CO2 + NADH + H+ (R00214, EC 1.1.1.38). Catalysed by malate dehydrogenase (oxaloacetate-decarboxylating): CFREI_03655.
  Pyruvate => Oxaloacetate. ATP + Pyruvate + HCO3- <=> ADP + Orthophosphate + Oxaloacetate (R00344, EC 6.4.1.1). Catalysed by pyruvate carboxylase: cfiB (CFREI_02610).
  Acetate <=> Acetyl-CoA. Succinyl-CoA + Acetate <=> Acetyl-CoA + Succinate (R10343, EC 2.8.3.18). Catalysed by succinyl-CoA:acetate CoA-transferase: cat1 (CFREI_11645).
  Acetyl-CoA => Malonyl-CoA. ATP + Acetyl-CoA + HCO3- <=> ADP + Orthophosphate + Malonyl-CoA (R00742, EC 6.4.1.2). Catalysed by acetyl-CoA/propionyl-CoA/long-chain acyl-CoA carboxylase, biotin carboxylase, biotin carboxyl carrier protein: accC (CFREI_02625).
  Acetyl-CoA => alpha-Isopropylmalate. alpha-Isopropylmalate + CoA <=> Acetyl-CoA + 3-Methyl-2-oxobutanoic acid + H2O (R01213, EC 2.3.3.13). Catalysed by 2-isopropylmalate synthase: leuA (CFREI_00645).
  (R)-Lactate => Pyruvate. (R)-Lactate + Acceptor <=> Pyruvate + Reduced acceptor (R00297, EC 1.1.99.6). Catalysed by D-lactate dehydrogenase: CFREI_04040.
  Phosphoenolpyruvate => Pyruvate. Nucleoside triphosphate + Pyruvate <=> NDP + Phosphoenolpyruvate (R02320, EC 2.7.1.40). Catalysed by pyruvate kinase: pyk, pykF.
  Oxaloacetate <=> Phosphoenolpyruvate. GTP + Oxaloacetate <=> GDP + Phosphoenolpyruvate + CO2 (R00431, EC 4.1.1.32). Catalysed by phosphoenolpyruvate carboxykinase (GTP): pckG (CFREI_12995).
  Oxaloacetate <=> Phosphoenolpyruvate. ITP + Oxaloacetate <=> IDP + Phosphoenolpyruvate + CO2 (R00726, EC 4.1.1.32). Catalysed by phosphoenolpyruvate carboxykinase (GTP): pckG.
  (S)-Malate <=> Fumarate. (S)-Malate <=> Fumarate + H2O (R01082, EC 4.2.1.2). Catalysed by fumarate hydratase, class II: fumC (CFREI_04525).
  (S)-Malate <=> Oxaloacetate. (S)-Malate + FAD <=> Oxaloacetate + FADH2 (R01257, EC 1.1.5.4). Catalysed by malate dehydrogenase (quinone): mqo (CFREI_08560).
  (S)-Lactate => Pyruvate. (S)-Lactate + 2 Ferricytochrome c <=> Pyruvate + 2 Ferrocytochrome c + 2 H+ (R00196, EC 1.1.2.3). Catalysed by L-lactate dehydrogenase (cytochrome): mdlB (CFREI_10520).
  (S)-Lactate <=> Pyruvate. (S)-Lactate + NAD+ <=> Pyruvate + NADH + H+ (R00703, EC 1.1.1.27). Catalysed by L-lactate dehydrogenase: ldhA (CFREI_13160).
  Ethanol <=> Acetaldehyde. Ethanol + NADP+ <=> Acetaldehyde + NADPH + H+ (R00746, EC 1.1.1.2). Catalysed by alcohol dehydrogenase (NADP+): adhA (CFREI_05565).
  Acetaldehyde <=> Acetyl-CoA. Acetaldehyde + CoA + NAD+ <=> Acetyl-CoA + NADH + H+ (R00228, EC 1.2.1.10). Catalysed by acetaldehyde dehydrogenase: mhpF (CFREI_11810).
  Acetaldehyde <=> Acetate. Acetaldehyde + NADP+ + H2O <=> Acetate + NADPH + H+ (R00711, EC 1.2.1.-). Catalysed by aldehyde dehydrogenase: aldB (CFREI_12590).
  Ethanol <=> Acetaldehyde. Ethanol + NAD+ <=> Acetaldehyde + NADH + H+ (R00754, EC 1.1.1.1). Catalysed by alcohol dehydrogenase, propanol-preferring: adh (CFREI_12585).
  (R)-S-Lactoylglutathione => (R)-Lactate. (R)-S-Lactoylglutathione + H2O <=> Glutathione + (R)-Lactate (R01736, EC 3.1.2.6). Catalysed by hydroxyacylglutathione hydrolase: CFREI_07635.
  Methylglyoxal => Pyruvate. Methylglyoxal + NAD+ + H2O <=> Pyruvate + NADH + H+ (R00203, EC 1.2.1.22). Catalysed by lactaldehyde dehydrogenase / glycolaldehyde dehydrogenase: aldA (CFREI_03870).
  (S)-Lactaldehyde => (S)-Lactate. (S)-Lactaldehyde + NAD+ + H2O <=> (S)-Lactate + NADH + H+ (R01446, EC 1.2.1.22). Catalysed by lactaldehyde dehydrogenase / glycolaldehyde dehydrogenase: aldA.
  (R)-S-Lactoylglutathione <=> Methylglyoxal. (R)-S-Lactoylglutathione <=> Glutathione + Methylglyoxal (R02530, EC 4.4.1.5). Catalysed by lactoylglutathione lyase: fosA (CFREI_06925).

This pathway is Pyruvate metabolism - Corynebacterium freiburgense.
KEGG pathway cfg00620
Class: Metabolism > Carbohydrate metabolism

Modules complete in this genome:
  Phosphate acetyltransferase-acetate kinase pathway, acetyl-CoA => acetate (M00579)
  CAM (Crassulacean acid metabolism), dark (M00168)
  Pyruvate oxidation, pyruvate => acetyl-CoA (M00307)
